AGORA2 Mycoplasma hominis ATCC 27545: Nucleotide interconversion
Organism: Mycoplasma hominis ATCC 27545
32 reactions and 10 genes.
Reactions are grouped by the subsystem they have in other AGORA2 strains.

1. deoxycytidine kinase (ADAD), EC 2.7.1.74
   ATP + Deoxycytidine <-> ADP + dCMP + proton  (cytoplasm)

2. Cytidylate Kinase (dCMP) (CYTK2), EC 2.7.4.13, 2.7.4.14, 2.7.4.25
   ATP + dCMP <-> ADP + dCDP  (cytoplasm)
   Genes: cmk or cmk
   Rhea 25097; KEGG R01665; MetaNetX MNXR97053

3. adenylate kinase (dCTP) (ADK8)
   AMP + dCTP <-> ADP + dCDP  (cytoplasm)
   Genes: 1267000.3.175_17.peg

4. Adenylate Kinase (ADK1), EC 2.7.4.3
   AMP + ATP <-> 2 ADP  (cytoplasm)
   Genes: 1267000.3.175_17.peg
   Rhea 12976; KEGG R00127; MetaNetX MNXR95450

5. adenylate kinase (dTTP) (ADK10)
   AMP + dTTP <-> ADP + dTDP  (cytoplasm)
   Genes: 1267000.3.175_17.peg

6. adenylate kinase (dUTP) (ADK11)
   AMP + dUTP <-> ADP + dUDP  (cytoplasm)
   Genes: 1267000.3.175_17.peg

7. ATP:dUMP Phosphotransferase (URIDK3), EC 3.2.1.18
   ATP + dUMP <-> ADP + dUDP  (cytoplasm)
   Genes: gmk or gmk or tmk
   MetaNetX MNXR70065

8. adenylate kinase (Inorganic triphosphate) (ADK2), EC 2.7.4.3
   AMP + triphosphate(5-) <-> ADP + Diphosphate  (cytoplasm)
   Genes: MLBD4_RS01615 or MLBD4_RS01615
   MetaNetX MNXR480

9. Adentylate Kinase (GTP) (ADK3), EC 2.7.4.10, 2.7.4.4
   AMP + GTP <-> ADP + GDP  (cytoplasm)
   Genes: 1267000.3.175_17.peg
   MetaNetX MNXR95452

10. adenylate kinase (dATP) (ADK7)
   AMP + dATP <-> ADP + dADP  (cytoplasm)
   Genes: 1267000.3.175_17.peg

11. guanylate kinase (GMPdATP) (GK2), EC 2.7.4.8
   dATP + GMP <-> dADP + GDP  (cytoplasm)
   Genes: gmk or gmk
   MetaNetX MNXR69139

12. ATP:AMP Phosphotransferase Ec:2.7.4.11 (r0345)
   ATP + dAMP(2-) <-> ADP + dADP  (cytoplasm)
   Genes: MLBD4_RS01615 or MLBD4_RS01615
   MetaNetX MNXR68634

13. adenylate kinase (dGTP) (ADK9)
   AMP + dGTP <-> ADP + dGDP  (cytoplasm)
   Genes: 1267000.3.175_17.peg

14. Deoxyguanylate Kinase (dGMP:ATP) (DGK1), EC 2.7.4.12, 2.7.4.13, 2.7.4.8
   ATP + dGMP <-> ADP + dGDP  (cytoplasm)
   Genes: gmk or gmk or gmk or gmk
   Rhea 12700; KEGG R02090; MetaNetX MNXR97320

15. 3, 5-Bisphosphate Nucleotidase (BPNT), EC 3.1.3.7, 3.1.3.97
   Water + adenosine 3,5-bismonophosphate(4-) -> AMP + hydrogenphosphate  (cytoplasm)
   Rhea 10043; KEGG R00188; MetaNetX MNXR96321

16. CTP Synthase (NH3) (CTPS1), EC 6.3.4.2
   ATP + Ammonium + UTP -> ADP + CTP + 2 proton + hydrogenphosphate  (cytoplasm)
   Rhea 16600; KEGG R00571; MetaNetX MNXR96944

17. adenylate kinase (CTP) (ADK5)
   AMP + CTP <-> ADP + CDP  (cytoplasm)
   Genes: 1267000.3.175_17.peg

18. Cytidylate Kinase (CMP) (CYTK1), EC 2.7.4.14, 2.7.4.25
   ATP + CMP <-> ADP + CDP  (cytoplasm)
   Genes: cmk or cmk
   Rhea 11603; KEGG R00512; MetaNetX MNXR97047

19. ITPcytidine 5-phosphotransferase (CYTDK3), EC 2.7.4.14
   Cytidine + ITP(3-) -> CMP + proton + IDP(3-)  (cytoplasm)
   Genes: cmk or cmk
   MetaNetX MNXR73711

20. Deoxyadenosine Kinase (DADNK), EC 2.7.1.145, 2.7.1.74, 2.7.1.76
   ATP + 2-deoxyadenosine -> ADP + dAMP(2-) + proton  (cytoplasm)
   Genes: MLBD4_RS01065 and (MLBD4_RS01065 or MLBD4_RS01065)
   Rhea 23455; KEGG R02089; MetaNetX MNXR97079

21. Deoxyuridine Kinase (ATP:Deoxyuridine) (DURIK1), EC 2.7.1.145, 2.7.1.21
   ATP + Deoxyuridine -> ADP + dUMP + proton  (cytoplasm)
   Genes: MLBD4_RS00270 or MLBD4_RS00270
   Rhea 28209; KEGG R02099; MetaNetX MNXR97817

22. Deoxyuridine Phosphorylase (DURIPP), EC 2.4.2.1, 2.4.2.2, 2.4.2.3, 2.4.2.4
   Deoxyuridine + hydrogenphosphate <-> 2-Deoxy-D-ribose 1-phosphate + uracil  (cytoplasm)
   Genes: deoD or MLBD4_RS01960 or MLBD4_RS01960 or deoD
   Rhea 22827; KEGG R02484; MetaNetX MNXR97818

23. Guanylate Kinase (GMP:ATP) (GK1), EC 2.7.4.8
   ATP + GMP <-> ADP + GDP  (cytoplasm)
   Genes: gmk or gmk or gmk or gmk
   Rhea 20783; KEGG R00332; MetaNetX MNXR100144

24. Inosine hydrolase (INSH), EC 3.2.2.8
   Water + Inosine -> Hypoxanthine + D-ribose  (cytoplasm)
   Genes: mutM
   MetaNetX MNXR69281

25. ATP:nucleoside-phosphate phosphotransferase (NPPH)
   ATP + Nucleoside phosphate <-> ADP + Nucleoside diphosphate  (cytoplasm)
   Genes: gmk or gmk

26. Purine-Nucleoside Phosphorylase (Adenosine) (PUNP1), EC 2.4.2.1
   Adenosine + hydrogenphosphate <-> Adenine + alpha-D-Ribose 1-phosphate  (cytoplasm)
   Genes: deoD or deoD
   Rhea 27645; KEGG R01561; MetaNetX MNXR103343

27. Purine-Nucleoside Phosphorylase (Xanthosine) (PUNP7), EC 2.4.2.-, 2.4.2.1
   hydrogenphosphate + xanthosine <-> alpha-D-Ribose 1-phosphate + Xanthine  (cytoplasm)
   Genes: deoD or deoD
   Rhea 27641; KEGG R02297; MetaNetX MNXR103349

28. Thymidine Kinase (ATP:Thymidine) (TMDK1), EC 2.7.1.145, 2.7.1.21
   ATP + Thymidine -> ADP + dTMP + proton  (cytoplasm)
   Genes: MLBD4_RS00270 or MLBD4_RS00270
   KEGG R01567; MetaNetX MNXR104885

29. DTMP Kinase (DTMPK), EC 2.7.4.12, 2.7.4.13, 2.7.4.9
   ATP + dTMP -> ADP + dTDP  (cytoplasm)
   Genes: tmk or tmk
   Rhea 13520; KEGG R02094; MetaNetX MNXR97804

30. UMP Kinase (UMPK), EC 2.7.4.14, 2.7.4.22, 2.7.4.4
   ATP + UMP <-> ADP + UDP  (cytoplasm)
   Genes: MLBD4_RS01615 or MLBD4_RS01615 or gmk or gmk
   KEGG R00158; MetaNetX MNXR105118

31. Uridine triphosphate:AMP phosphotransferase (UTPATPT), EC 2.7.4.10
   AMP + UTP <-> ADP + UDP  (cytoplasm)
   Genes: 1267000.3.175_17.peg
   MetaNetX MNXR73615

32. ATP:Deoxyguanosine 5-Phosphotransferase (r0456), EC 2.7.1.113
   ATP + Deoxyguanosine -> ADP + dGMP + proton  (cytoplasm)
   Genes: ((MLBD4_RS01065 or MLBD4_RS01065) and MLBD4_RS01065) or MLBD4_RS01065 or MLBD4_RS01065
   MetaNetX MNXR1527

Genes: 1267000.3.175_17.peg, MLBD4_RS01615, cmk, MLBD4_RS01065, gmk, tmk, MLBD4_RS00270, deoD, MLBD4_RS01960, mutM